Phytohormone action > gibberellin > biosynthesis
Davidia involucrata, MapMan bin assignment (PLAZA 5.0)

Identifier: 11.6.1
Parent bin: Phytohormone action > gibberellin
Child terms with annotated genes: Phytohormone action > gibberellin > biosynthesis > ent-copalyl diphosphate synthase (2); Phytohormone action > gibberellin > biosynthesis > ent-kaurene synthase (2); Phytohormone action > gibberellin > biosynthesis > ent-kaurene oxidase (4); Phytohormone action > gibberellin > biosynthesis > ent-kaurenoic acid oxidase (2); Phytohormone action > gibberellin > biosynthesis > gibberellin 20-oxidase (7); Phytohormone action > gibberellin > biosynthesis > gibberellin 3-oxidase (5)

Phytohormone action > gibberellin > biosynthesis > ent-copalyl diphosphate synthase (2):
- Dinv34762
- Dinv32926

Phytohormone action > gibberellin > biosynthesis > ent-kaurene synthase (2):
Dinv19575, Dinv41226

Phytohormone action > gibberellin > biosynthesis > ent-kaurene oxidase (4):
Dinv43562 Dinv16175 Dinv43997 Dinv16182

Phytohormone action > gibberellin > biosynthesis > ent-kaurenoic acid oxidase (2):
Dinv39355, Dinv36012

Phytohormone action > gibberellin > biosynthesis > gibberellin 20-oxidase (7):
Dinv08127, Dinv13175, Dinv19527, Dinv26524, Dinv28510, Dinv34362, Dinv35134

Phytohormone action > gibberellin > biosynthesis > gibberellin 3-oxidase (5):
- Dinv11588
- Dinv30203
- Dinv30540
- Dinv36592
- Dinv38069
